One subsystem of EMBL GEMs Proteiniphilum saccharofermentans, a genome-scale metabolic model of Proteiniphilum saccharofermentans: 3 reactions and 3 genes.
The model file names no subsystems; reactions are grouped by the subsystem or pathway that their identifiers have in BiGG, VMH, KEGG or MetaCyc, so a group may be only a fragment of its pathway.

1. Butyrate kinase, EC 2.7.2.7
   ATP + Butyrate (n-C4:0) => ADP + Butanoyl phosphate  (cytosol)
   Genes: WP_076931709.1

2. Phosphate butyryltransferase, EC 2.3.1.19
   Butanoyl-CoA + Phosphate <=> CoA + Butanoyl phosphate  (cytosol)
   Genes: WP_076931710.1

3. HCO3 equilibration reaction, EC 4.2.1.1
   CO2 + H2O <=> H+ + Bicarbonate  (cytosol)
   Genes: WP_076932152.1 (can also be spontaneous)

Subsystem: Butanoate metabolism